Target: Siglec1
Organism: Rattus norvegicus (translated from human by orthology)
Evidence: text mining, prediction, high-throughput screens or automatic expansion of pathway diagrams; not curated as such by hand
Identifier: A0A0G2K320

Text-mined or predicted regulation:
- Pitx2 (Pituitary homeobox 2) induces transcription of Siglec1 [ExTRI; PMID 10359698]
- Transcription factors without a cited paper, each regulates transcription of Siglec1: A0A8I5ZMQ8, Egr1, Fos, Mitf [PAZAR, DoRothEA confidence D]; A6IHA5 [ReMap, DoRothEA confidence D]